Coenzyme A biosynthesis in Candidatus Hakubella thermalkaliphila

Class: Cofactor biosynthesis. Proteins placed by automatic annotation (unreviewed entries).

Sub-pathway: CoA from (R)-pantothenate
Step 1 of 5: pantothenate kinase (EC 2.7.1.33). Genes: coaX (HKBW3S33_01604, A0A6V8P757), coaX (HKBW3S34_01316, A0A6V8PCF9)
  (R)-pantothenate + ATP = (R)-4'-phosphopantothenate + ADP + H(+) [RHEA:16373]
Step 3 of 5: phosphopantothenoylcysteine decarboxylase (EC 4.1.1.36); phosphopantothenate--cysteine ligase (CTP) (EC 6.3.2.5). Genes: coaBC (HKBW3S34_00984, A0A6V8PEJ9)
  N-[(R)-4-phosphopantothenoyl]-L-cysteine + H(+) = (R)-4'-phosphopantetheine + CO2 [RHEA:16793]
  (R)-4'-phosphopantothenate + L-cysteine + CTP = N-[(R)-4-phosphopantothenoyl]-L-cysteine + CMP + diphosphate + H(+) [RHEA:19397]
Step 4 of 5: pantetheine-phosphate adenylyltransferase (EC 2.7.7.3). Genes: coaD (HKBW3S34_00918, A0A6V8Q4J1)
  (R)-4'-phosphopantetheine + ATP + H(+) = 3'-dephospho-CoA + diphosphate [RHEA:19801]
Step 5 of 5: dephospho-CoA kinase (EC 2.7.1.24). Genes: coaE (HKBW3S34_01951, A0A6V8Q9W3), coaE (HKBW3S33_00052, A0A6V8QCS0)
  3'-dephospho-CoA + ATP = ADP + CoA + H(+) [RHEA:18245]
